Pathway: Pentose phosphate pathway - Megamonas funiformis
KEGG pathway mfun00030
Organism: Megamonas funiformis (Prokaryotes > Bacteria > other Bacillota > Megamonas)
Projected from a reference pathway through KEGG orthologs, so not all of it need apply to this organism.
Class: Metabolism > Carbohydrate metabolism

## Pentose phosphate pathway, oxidative phase, glucose-6P => ribulose-5P (module M00006, complete in this genome)
(1) beta-D-Glucose 6-phosphate => D-Glucono-1,5-lactone 6-phosphate. beta-D-Glucose 6-phosphate + NADP+ <=> D-Glucono-1,5-lactone 6-phosphate + NADPH + H+ (R02736, EC 1.1.1.363, 1.1.1.49). Catalysed by glucose-6-phosphate 1-dehydrogenase: zwf (GXM21_06555). Alternatively: beta-D-Glucose 6-phosphate + NAD+ <=> D-Glucono-1,5-lactone 6-phosphate + NADH + H+ (R10907, EC 1.1.1.363). Catalysed by glucose-6-phosphate 1-dehydrogenase: zwf.
(2) D-Glucono-1,5-lactone 6-phosphate => 6-Phospho-D-gluconate. D-Glucono-1,5-lactone 6-phosphate + H2O <=> 6-Phospho-D-gluconate (R02035, EC 3.1.1.31). Catalysed by 6-phosphogluconolactonase: GXM21_06550.
(3) 6-Phospho-D-gluconate => D-Ribulose 5-phosphate. 6-Phospho-D-gluconate + NADP+ <=> D-Ribulose 5-phosphate + CO2 + NADPH + H+ (R01528, EC 1.1.1.44). Catalysed by 6-phosphogluconate dehydrogenase: gndA (GXM21_11980). Alternatively: 6-Phospho-D-gluconate + NAD+ <=> D-Ribulose 5-phosphate + CO2 + NADH + H+ (R10221, EC 1.1.1.343). Catalysed by 6-phosphogluconate dehydrogenase: gndA.

## Pentose phosphate pathway (Pentose phosphate cycle) (module M00004, partly present)
(1) beta-D-Glucose 6-phosphate => D-Glucono-1,5-lactone 6-phosphate. Reaction R02736 (zwf), as in step 1 of module M00006. Alternatively: Reaction R10907 (zwf), as in step 1 of module M00006.
(2) D-Glucono-1,5-lactone 6-phosphate => 6-Phospho-D-gluconate. Reaction R02035 (GXM21_06550), as in step 2 of module M00006.
(3) 6-Phospho-D-gluconate => D-Ribulose 5-phosphate. Reaction R01528 (gndA), as in step 3 of module M00006. Alternatively: Reaction R10221 (gndA), as in step 3 of module M00006.
(4) D-Ribulose 5-phosphate <=> D-Xylulose 5-phosphate (R01529, EC 5.1.3.1). Catalysed by ribulose-phosphate 3-epimerase: rpe (GXM21_04000), GXM21_04005, rpe (GXM21_00055).
(5) From the product of step 3: D-Ribulose 5-phosphate <=> D-Ribose 5-phosphate. D-Ribose 5-phosphate <=> D-Ribulose 5-phosphate (R01056, EC 5.3.1.6). Catalysed by ribose 5-phosphate isomerase B: rpiB (GXM21_03990), rpiB (GXM21_09650).
(6) D-Ribose 5-phosphate + D-Xylulose 5-phosphate <=> Sedoheptulose 7-phosphate + D-Glyceraldehyde 3-phosphate. Sedoheptulose 7-phosphate + D-Glyceraldehyde 3-phosphate <=> D-Ribose 5-phosphate + D-Xylulose 5-phosphate (R01641, EC 2.2.1.1). Catalysed by transketolase: tkt (GXM21_03995), tkt (GXM21_02610).
(7) Sedoheptulose 7-phosphate + D-Glyceraldehyde 3-phosphate <=> D-Erythrose 4-phosphate + D-Fructose 6-phosphate. Reaction R08575. No gene is listed for this step.
(8) D-Erythrose 4-phosphate + D-Xylulose 5-phosphate <=> D-Fructose 6-phosphate + D-Glyceraldehyde 3-phosphate. D-Fructose 6-phosphate + D-Glyceraldehyde 3-phosphate <=> D-Erythrose 4-phosphate + D-Xylulose 5-phosphate (R01067, EC 2.2.1.1). Catalysed by transketolase: tkt.
(9) D-Fructose 6-phosphate <=> alpha-D-Glucose 6-phosphate. alpha-D-Glucose 6-phosphate <=> D-Fructose 6-phosphate (R13199, EC 5.3.1.9). Catalysed by glucose-6-phosphate isomerase: GXM21_10805.
(10) alpha-D-Glucose 6-phosphate <=> beta-D-Glucose 6-phosphate (R02739, EC 5.3.1.9). Catalysed by glucose-6-phosphate isomerase: GXM21_10805.

## Formaldehyde assimilation, ribulose monophosphate pathway (module M00345, partly present)
(1) D-Ribulose 5-phosphate + Formaldehyde <=> D-arabino-Hex-3-ulose 6-phosphate. Reaction R05338. No gene is listed for this step.
(2) D-arabino-Hex-3-ulose 6-phosphate <=> D-Fructose 6-phosphate. Reaction R05339. No gene is listed for this step.
(3) D-Fructose 6-phosphate => D-Fructose 1,6-bisphosphate. ATP + D-Fructose 6-phosphate <=> ADP + D-Fructose 1,6-bisphosphate (R00756, EC 2.7.1.11). Catalysed by 6-phosphofructokinase 1: pfkA (GXM21_12455), pfkA (GXM21_02415).
(4) D-Fructose 1,6-bisphosphate <=> D-Glyceraldehyde 3-phosphate. D-Fructose 1,6-bisphosphate <=> Glycerone phosphate + D-Glyceraldehyde 3-phosphate (R01068, EC 4.1.2.13). Catalysed by fructose-bisphosphate aldolase, class II: fba (GXM21_03365), GXM21_05020, GXM21_00145, GXM21_02780.

## Further reactions
  2-Dehydro-3-deoxy-6-phospho-D-gluconate <=> D-Glyceraldehyde 3-phosphate + Pyruvate (R05605, EC 4.1.2.14). Catalysed by 2-dehydro-3-deoxyphosphogluconate aldolase / (4S)-4-hydroxy-2-oxoglutarate aldolase: GXM21_01795.
  D-Ribose 5-phosphate <=> 5-Phospho-alpha-D-ribose 1-diphosphate. ATP + D-Ribose 5-phosphate <=> AMP + 5-Phospho-alpha-D-ribose 1-diphosphate (R01049, EC 2.7.6.1). Catalysed by ribose-phosphate pyrophosphokinase: GXM21_12010.
  2-Dehydro-3-deoxy-D-gluconate => 2-Dehydro-3-deoxy-6-phospho-D-gluconate. ATP + 2-Dehydro-3-deoxy-D-gluconate <=> ADP + 2-Dehydro-3-deoxy-6-phospho-D-gluconate (R01541, EC 2.7.1.45). Catalysed by 2-dehydro-3-deoxygluconokinase: GXM21_01790.
  D-Fructose 1,6-bisphosphate => D-Fructose 6-phosphate. D-Fructose 1,6-bisphosphate + H2O <=> D-Fructose 6-phosphate + Orthophosphate (R00762, EC 3.1.3.11). Catalysed by fructose-1,6-bisphosphatase III: GXM21_01245.
  alpha-D-Glucose 6-phosphate <=> beta-D-Fructose 6-phosphate (R02740, EC 5.3.1.9). Catalysed by glucose-6-phosphate isomerase: GXM21_10805.
  D-Gluconic acid => 6-Phospho-D-gluconate. ATP + D-Gluconic acid <=> ADP + 6-Phospho-D-gluconate (R01737, EC 2.7.1.12). Catalysed by gluconokinase: GXM21_11990.
  D-Ribose <=> D-Ribose 5-phosphate. ATP + D-Ribose <=> ADP + D-Ribose 5-phosphate (R01051, EC 2.7.1.15). Catalysed by ribokinase: GXM21_07645.
  alpha-D-Ribose 1-phosphate <=> D-Ribose 5-phosphate (R01057, EC 5.4.2.7). Catalysed by phosphopentomutase: deoB (GXM21_02810).
  2-Deoxy-D-ribose 1-phosphate <=> 2-Deoxy-D-ribose 5-phosphate (R02749, EC 5.4.2.7). Catalysed by phosphopentomutase: deoB.
  2-Deoxy-D-ribose 5-phosphate <=> D-Glyceraldehyde 3-phosphate. 2-Deoxy-D-ribose 5-phosphate <=> D-Glyceraldehyde 3-phosphate + Acetaldehyde (R01066, EC 4.1.2.4). Catalysed by deoxyribose-phosphate aldolase: deoC (GXM21_12475), deoC (GXM21_02820).
  Deoxyribose <=> 2-Deoxy-D-ribose 5-phosphate. 2-Deoxy-D-ribose 5-phosphate + ADP <=> Deoxyribose + ATP (R02750, EC 2.7.1.15). Catalysed by ribokinase: GXM21_07645.

## Modules complete in this genome
  PRPP biosynthesis, ribose-5P => PRPP (M00005)
  Pentose phosphate pathway, oxidative phase, glucose-6P => ribulose-5P (M00006)
